Organism: Alkaliphilus metalliredigens QYMF. Proteins placed by automatic annotation (unreviewed entries).

Other members. Genes: Amet_4523 (A6TWM7)

Pathway: butanoate metabolism (lipid metabolism) in Alkaliphilus metalliredigens QYMF.
